A KEGG organism pathway
Organism: Streptomyces fradiae (Prokaryotes > Bacteria > Actinomycetota > Streptomyces)
Derived from the reference map by orthology, which does not show that the pathway is active here.
Only part of this genome's gene assignments is listed here.

Reactions
* 1-Hydroxymethylnaphthalene => 1-Naphthaldehyde. 1-Hydroxymethylnaphthalene + NAD+ <=> 1-Naphthaldehyde + NADH + H+ (R06917, EC 1.1.1.1). Catalysed by S-(hydroxymethyl)glutathione dehydrogenase / alcohol dehydrogenase: CP974_04930.
* (2-Naphthyl)methanol => 2-Naphthaldehyde. (2-Naphthyl)methanol + NAD+ <=> 2-Naphthaldehyde + NADH + H+ (R06927, EC 1.1.1.1). Catalysed by S-(hydroxymethyl)glutathione dehydrogenase / alcohol dehydrogenase: CP974_04930.

The pathway described above: Naphthalene degradation - Streptomyces fradiae
KEGG pathway sfb00626
Class: Metabolism > Xenobiotics biodegradation and metabolism
